A KEGG organism pathway
Organism: Python bivittatus (Burmese python) (Eukaryotes > Animals > Reptiles > Squamata)
Projected from a reference pathway through KEGG orthologs, so not all of it need apply to this organism.

Interactions and regulation (reference wiring, genes placed by orthology)
* LPAR1/103055321 [LPAR1] is linked to 1-Acyl-sn-glycerol 3-phosphate (relation type not given).
* LPAR1/103055321 [LPAR1] activates GNAI2/GNAI1/GNAI3.
* GNAI2/GNAI1/GNAI3 activates HRAS group (HRAS, KRAS, NRAS, 103056809 [KRAS]).
* HRAS group activates RAF1.
* RAF1 activates MAP2K1/MAP2K2.
* MAP2K1/MAP2K2 activates MAPK1/MAPK3.
* MAPK1/MAPK3 inhibits GJA1/GJD2/103048063 [GJD2] by phosphorylation.
* GJA1/GJD2/103048063 [GJD2] binds GJA1/GJD2/103048063 [GJD2] and TJP1.
* GJA1 binds GJA1.
* EGF group (EGF, PDGFA, PDGFB, PDGFC, PDGFD) activates EGFR/PDGFRA/PDGFRB.
* EGFR/PDGFRA/PDGFRB activates GRB2 and SRC.
* GRB2 activates SOS2/SOS1.
* SOS2/SOS1 activates HRAS group.
* SRC activates MAP3K2.
* SRC acts indirectly on GJA1/GJD2/103048063 [GJD2].
* MAP3K2 activates MAP2K5.
* MAP2K5 activates MAPK7.
* MAPK7 inhibits GJA1/GJD2/103048063 [GJD2] by phosphorylation.
* CSNK1D activates GJA1 by phosphorylation.
* GJA1 binds TUBA1A group (TUBA1A, 103049817 [TUBA], 103050012 [TUBA], 103050512 [TUBA], 103061301 [TUBA], 103061841 [TUBA], 103064347 [TUBA], 103065305 [TUBA], 112540734 [TUBA]) and TUBB group (TUBB, TUBB6, TUBB2A, TUBB1, TUBB4B, TUBB4A, TUBB3, 103062446 [TUBB]).
* ADRB1 is linked to L-Noradrenaline (relation type not given).
* ADRB1 activates GNAS/103065014 [GNAS].
* GNAS/103065014 [GNAS] activates ADCY1 group (ADCY1, ADCY2, ADCY4, ADCY5, ADCY6, ADCY7, ADCY8, ADCY9).
* ADCY1 group is linked to PRKACA/PRKACB via 3',5'-Cyclic AMP.
* PRKACA/PRKACB acts indirectly on GJA1/GJD2/103048063 [GJD2].
* CDK1 inhibits GJA1/GJD2/103048063 [GJD2] by phosphorylation.
* DRD1 is linked to Dopamine (relation type not given).
* DRD1 activates GNAS/103065014 [GNAS].
* DRD2 is linked to Dopamine (relation type not given).
* DRD2 activates GNAI2/GNAI1/GNAI3.
* GNAI2/GNAI1/GNAI3 inhibits ADCY1 group.
* HTR2B/HTR2A/HTR2C is linked to Serotonin (relation type not given).
* HTR2B/HTR2A/HTR2C activates GNA11/103054358 [GNAQ].
* GNA11/103054358 [GNAQ] activates PLCB2 group (PLCB2, PLCB4, PLCB1, PLCB3).
* PLCB2 group is linked to PRKCA group (PRKCA, PRKCB, PRKCG, 103067105 [PRKCB]) via Diacylglycerol.
* PLCB2 group is linked to ITPR1/ITPR2/ITPR3 via D-myo-Inositol 1,4,5-trisphosphate.
* PRKCA group acts indirectly on GJA1/GJD2/103048063 [GJD2].
* ITPR1/ITPR2/ITPR3 is linked to PRKCA group via Calcium cation.
* GRM5 is linked to L-Glutamate (relation type not given).
* GRM5 activates GNA11/103054358 [GNAQ].
* GUCY1A2 group (GUCY1A2, GUCY1A1, GUCY1B1, 103057412 [GUCY1B], 103063696 [GUCY1B]) is linked to PRKG2/103060529 [PRKG2]/103064237 [PRKG2] via 3',5'-Cyclic GMP.
* GUCY1A2 group is linked to Nitric oxide (relation type not given).
* PRKG2/103060529 [PRKG2]/103064237 [PRKG2] acts indirectly on GJA1/GJD2/103048063 [GJD2].

Genes
* CDK1 (103058257): cyclin-dependent kinase 1 [K02087; EC 2.7.11.22, 2.7.11.23]
* PRKCA (103057756): protein kinase C alpha type [K02677; EC 2.7.11.13]
* HRAS (103065743): GTPase HRas [K02833]
* SOS2 (103059323): son of sevenless homolog 2 isoform X1 [K03099]
* SOS1 (103066310): son of sevenless homolog 1 [K03099]
* ADRB1 (103066230): beta-1 adrenergic receptor [K04141]
* DRD1 (103065578): D(1A) dopamine receptor [K04144]
* DRD2 (103056226): D(2) dopamine receptor isoform X2 [K04145]
* HTR2B (103049440): 5-hydroxytryptamine receptor 2B isoform X1 [K04157]
* HTR2A (103052056): 5-hydroxytryptamine receptor 2A [K04157]
* HTR2C (103056807): 5-hydroxytryptamine receptor 2A [K04157]
* LPAR1 (103053763): lysophosphatidic acid receptor 1 [K04289]
* 103055321: lysophosphatidic acid receptor 3-like [K04289]
* PRKACA (103052934): cAMP-dependent protein kinase catalytic subunit alpha isoform X2 [K04345; EC 2.7.11.11]
* PRKACB (103058343): cAMP-dependent protein kinase catalytic subunit beta isoform X1 [K04345; EC 2.7.11.11]
* EGF (103061516): epidermal growth factor [K04357]
* PDGFA (103066198): platelet-derived growth factor subunit A [K04359]
* EGFR (103050691): epidermal growth factor receptor isoform X1 [K04361; EC 2.7.10.1]
* PDGFRA (103067713): platelet-derived growth factor receptor alpha [K04363; EC 2.7.10.1]
* GRB2 (103062398): growth factor receptor-bound protein 2 isoform X2 [K04364]
* RAF1 (103054563): RAF proto-oncogene serine/threonine-protein kinase isoform X1 [K04366; EC 2.7.11.1]
* MAP2K1 (103051071): dual specificity mitogen-activated protein kinase kinase 1 [K04368; EC 2.7.12.2]
* MAP2K2 (103067786): dual specificity mitogen-activated protein kinase kinase 2 isoform X1 [K04369; EC 2.7.12.2]
* MAPK1 (103052178): mitogen-activated protein kinase 1 [K04371; EC 2.7.11.24]
* MAPK3 (103059169): mitogen-activated protein kinase 1 [K04371; EC 2.7.11.24]
* MAP3K2 (103049938): mitogen-activated protein kinase kinase kinase 2 [K04420; EC 2.7.11.25]
* MAP2K5 (103059198): dual specificity mitogen-activated protein kinase kinase 5 isoform X1 [K04463; EC 2.7.12.2]
* MAPK7 (103052089): mitogen-activated protein kinase 7 [K04464; EC 2.7.11.24]
* GRM5 (103056145): metabotropic glutamate receptor 5 [K04604]
* GNAI2 (103061739): guanine nucleotide-binding protein G(i) subunit alpha-2 [K04630]
* GNAI1 (103063933): guanine nucleotide-binding protein G(i) subunit alpha-1 [K04630]
* GNAI3 (103066921): guanine nucleotide-binding protein G(k) subunit alpha [K04630]
* GNAS (103063966): guanine nucleotide-binding protein G(s) subunit alpha isoform X2 [K04632]
* 103065014: guanine nucleotide-binding protein G(s) subunit alpha-like [K04632]
* 103054358: guanine nucleotide-binding protein G(q) subunit alpha [K04634]
* GNA11 (103050016): guanine nucleotide-binding protein subunit alpha-11 [K04635]
* ITPR1 (103049895): inositol 1,4,5-trisphosphate receptor type 1 [K04958]
* ITPR2 (103058322): inositol 1,4,5-trisphosphate receptor type 2 [K04959]
* ITPR3 (103048008): inositol 1,4,5-trisphosphate receptor type 3 [K04960]
* PDGFRB (103051588): platelet-derived growth factor receptor beta [K05089; EC 2.7.10.1]
* PDGFC (103051428): platelet derived growth factor C/D [K05450]
* PDGFD (103065334): platelet derived growth factor C/D [K05450]
* TJP1 (103065791): tight junction protein 1 [K05701]
* SRC (103068084): proto-oncogene tyrosine-protein kinase Src [K05704; EC 2.7.10.2]
* PLCB2 (103055449): 1-phosphatidylinositol 4,5-bisphosphate phosphodiesterase beta-2 [K05858; EC 3.1.4.11]
* PLCB4 (103057663): 1-phosphatidylinositol 4,5-bisphosphate phosphodiesterase beta-4 [K05858; EC 3.1.4.11]
* PLCB1 (103062216): 1-phosphatidylinositol 4,5-bisphosphate phosphodiesterase beta-1 isoform X1 [K05858; EC 3.1.4.11]
* PLCB3 (103064298): 1-phosphatidylinositol 4,5-bisphosphate phosphodiesterase beta-3 [K05858; EC 3.1.4.11]
* PLCB3 (103066383): 1-phosphatidylinositol 4,5-bisphosphate phosphodiesterase beta-3-like [K05858; EC 3.1.4.11]
* GJA1 (103054582): gap junction alpha-1 protein [K07372]
* GJD2 (103048011): gap junction delta-2 protein [K07373]
* 103048063: gap junction delta-2 protein [K07373]
* 103049817: tubulin alpha-4 chain [K07374]
* 103050012: tubulin alpha-3 chain [K07374]
* 103050512: tubulin alpha chain isoform X2 [K07374]
* 103061301: tubulin alpha-3 chain [K07374]
* 103061841: tubulin alpha-3 chain [K07374]
* TUBA1A (103062618): tubulin alpha-1A chain isoform X1 [K07374]
* 103064347: tubulin alpha-1C chain [K07374]
* 103065305: tubulin alpha-8 chain [K07374]
* 112540734: tubulin alpha-8 chain-like [K07374]
* TUBB (103053177): tubulin beta chain [K07375]
* TUBB6 (103057342): tubulin beta-6 chain [K07375]
* 103062446: tubulin beta-2 chain [K07375]
* TUBB2A (103062687): LOW QUALITY PROTEIN: tubulin beta-2A chain [K07375]
* TUBB1 (103064212): tubulin beta-6 chain [K07375]
* TUBB4B (103064351): tubulin beta-4B chain [K07375]
* TUBB4A (103067760): tubulin beta-4A chain [K07375]
* TUBB3 (103068275): tubulin beta-3 chain [K07375]
* 103056809: GTPase HRas-like [K07827]
* KRAS (103057417): GTPase KRas isoform X2 [K07827]
* NRAS (103066291): GTPase NRas [K07828]
* ADCY1 (103068192): adenylate cyclase type 1-like [K08041; EC 4.6.1.1]
* ADCY2 (103050340): adenylate cyclase type 2 [K08042; EC 4.6.1.1]
* ADCY4 (103055695): adenylate cyclase type 4 isoform X2 [K08044; EC 4.6.1.1]
* ADCY5 (103060584): adenylate cyclase type 5 isoform X2 [K08045; EC 4.6.1.1]
* ADCY6 (103050190): adenylate cyclase type 6 [K08046; EC 4.6.1.1]
* ADCY7 (103060035): adenylate cyclase type 7 [K08047; EC 4.6.1.1]
* ADCY8 (103049018): adenylate cyclase type 8 [K08048; EC 4.6.1.1]
* ADCY9 (103051661): adenylate cyclase type 9 [K08049; EC 4.6.1.1]
* CSNK1D (103057568): casein kinase I isoform X1 [K08959; EC 2.7.11.1]
* GUCY1A2 (103052921): guanylate cyclase soluble subunit alpha-2 [K12318; EC 4.6.1.2]
* GUCY1A1 (103063344): guanylate cyclase soluble subunit alpha-1 isoform X1 [K12318; EC 4.6.1.2]
* 103057412: guanylate cyclase soluble subunit beta-2-like [K12319; EC 4.6.1.2]
* 103063696: guanylate cyclase soluble subunit beta-2-like [K12319; EC 4.6.1.2]
* GUCY1B1 (103063891): guanylate cyclase soluble subunit beta-1 isoform X1 [K12319; EC 4.6.1.2]
* PDGFB (103054969): platelet-derived growth factor subunit B [K17386]
* PRKG2 (103050448): cGMP-dependent protein kinase 2 [K19477; EC 2.7.11.12]
* 103060529: cGMP-dependent protein kinase 2-like [K19477; EC 2.7.11.12]
* 103064237: cGMP-dependent protein kinase 2-like [K19477; EC 2.7.11.12]
* PRKCB (103052622): protein kinase C beta type [K19662; EC 2.7.11.13]
* 103067105: protein kinase C beta type [K19662; EC 2.7.11.13]
* PRKCG (103055466): protein kinase C gamma type [K19663; EC 2.7.11.13]

The pathway described above: Gap junction - Python bivittatus (Burmese python)
KEGG pathway pbi04540
Class: Cellular Processes > Cellular community - eukaryotes

Gap junctions contain intercellular channels that allow direct communication between the cytosolic compartments of adjacent cells. Each gap junction channel is formed by docking of two 'hemichannels', each containing six connexins, contributed by each neighboring cell. These channels permit the direct transfer of small molecules including ions, amino acids, nucleotides, second messengers and other metabolites between adjacent cells. Gap junctional communication is essential for many physiological events, including embryonic development, electrical coupling, metabolic transport, apoptosis, and tissue homeostasis. Communication through Gap Junction is sensitive to a variety of stimuli, including changes in the level of intracellular Ca2+, pH, transjunctional applied voltage and phosphorylation/dephosphorylation processes. This figure represents the possible activation routes of different protein kinases involved in Cx43 and Cx36 phosphorylation.
